Histidine metabolism in Jeddahella massiliensis OL 1
Subsystem of AGORA2 Jeddahella massiliensis OL 1, a genome-scale metabolic model of Jeddahella massiliensis OL 1, version 2.01. It holds 12 reactions and 11 genes.
Reactions are grouped by the subsystem they have in other AGORA2 strains.

reaction | equation | compartment | EC | gene rule | PMID
ATPPRT: ATP phosphoribosyltransferase | ATP + 5-Phospho-alpha-D-ribose 1-diphosphate => Diphosphate + 1-(5-Phosphoribosyl)-ATP | cytoplasm | 2.4.2.17 | Jeddahella_massiliensis_OL_1.RAST.CDS.1657 or (unknown gene and Jeddahella_massiliensis_OL_1.RAST.CDS.1657) | -
PRATPP: phosphoribosyl-ATP pyrophosphatase | Water + 1-(5-Phosphoribosyl)-ATP => proton + Diphosphate + 1-(5-Phosphoribosyl)-AMP | cytoplasm | 3.6.1.31 | unknown gene and Jeddahella_massiliensis_OL_1.RAST.CDS.1664 | -
PRAMPC: phosphoribosyl-AMP cyclohydrolase | Water + 1-(5-Phosphoribosyl)-AMP => 1-(5-Phosphoribosyl)-5-[(5-phosphoribosylamino)methylideneamino]imidazole-4-carboxamide | cytoplasm | 3.5.4.19 | Jeddahella_massiliensis_OL_1.RAST.CDS.1664 and unknown gene | -
PRMICI: 1-(5-phosphoribosyl)-5-[(5-phosphoribosylamino)methylideneamino)imidazole-4-carboxamide isomerase | 1-(5-Phosphoribosyl)-5-[(5-phosphoribosylamino)methylideneamino]imidazole-4-carboxamide <=> 5-[(5-phospho-1-deoxyribulos-1-ylamino)methylideneamino]-1-(5-phosphoribosyl)imidazole-4-carboxamide | cytoplasm | 5.3.1.16 | Jeddahella_massiliensis_OL_1.RAST.CDS.1662 | -
IG3PS: Imidazole-glycerol-3-phosphate synthase | L-glutamine + 5-[(5-phospho-1-deoxyribulos-1-ylamino)methylideneamino]-1-(5-phosphoribosyl)imidazole-4-carboxamide => 5-Amino-1-(5-Phospho-D-ribosyl)imidazole-4-carboxamide + D-erythro-1-(Imidazol-4-yl)glycerol 3-phosphate + L-glutamate + proton | cytoplasm | 2.4.2.- | Jeddahella_massiliensis_OL_1.RAST.CDS.1661 and Jeddahella_massiliensis_OL_1.RAST.CDS.1663 | -
IGPDH: imidazoleglycerol-phosphate dehydratase | D-erythro-1-(Imidazol-4-yl)glycerol 3-phosphate => Water + 3-(Imidazol-4-yl)-2-oxopropyl phosphate | cytoplasm | 4.2.1.19 | Jeddahella_massiliensis_OL_1.RAST.CDS.1660 | -
HSTPTr: Histidinol-phosphate aminotransferase (EC 2.6.1.9) | 2-Oxoglutarate + L-Histidinol phosphate <=> L-glutamate + 3-(Imidazol-4-yl)-2-oxopropyl phosphate | cytoplasm | 2.6.1.9 | unknown gene and Jeddahella_massiliensis_OL_1.RAST.CDS.1659 | -
HISTP: histidinol-phosphatase | Water + L-Histidinol phosphate => L-Histidinol + hydrogenphosphate | cytoplasm | 3.1.3.15 | Jeddahella_massiliensis_OL_1.RAST.CDS.158 | -
HISTDOX: L-histidinol:NAD+ oxidoreductase | L-Histidinol + Nicotinamide adenine dinucleotide <=> proton + L-Histidinal + Nicotinamide adenine dinucleotide - reduced | cytoplasm | - | Jeddahella_massiliensis_OL_1.RAST.CDS.1658 | -
HISTLOX: L-histidinal:NAD+ oxidoreductase | Water + L-Histidinal + Nicotinamide adenine dinucleotide => 2 proton + L-histidine + Nicotinamide adenine dinucleotide - reduced | cytoplasm | - | Jeddahella_massiliensis_OL_1.RAST.CDS.1658 | -
IMACTD: Imidazole Acetaldeyde Dehydrogenase | Water + imidazole-4-acetaldehyde + Nicotinamide adenine dinucleotide => 2 proton + imidazol-4-ylacetate + Nicotinamide adenine dinucleotide - reduced | cytoplasm | 1.2.1.3 | Jeddahella_massiliensis_OL_1.RAST.CDS.494 | -
INHINDH: iad[c] amidohydrolase | Water + Indole-3-acetamide => indole-3-acetate + Ammonium | cytoplasm | 3.5.1.4 | Jeddahella_massiliensis_OL_1.RAST.CDS.2161 | -